MapMan bin: Polyamine metabolism > spermidine biosynthesis > spermine synthase
Species: Tarenaya hassleriana
Database: MapMan bin assignment (PLAZA 5.0)
Identifier: 8.2.3
Parent bin: Polyamine metabolism > spermidine biosynthesis

Genes assigned to this bin (1):
- THA.LOC104800298
